A KEGG organism pathway
Organism: Hipposideros armiger (great roundleaf bat) (Eukaryotes > Animals > Mammals > Chiroptera)
The steps and any description are KEGG's general ones. This genome's genes are matched to them by orthology.

[Interactions and regulation (reference wiring, genes placed by orthology)]
- HIF1A induces expression of CD274.
- EGF activates EGFR.
- EGFR activates HRAS group (HRAS, KRAS, NRAS, 109385150 [HRAS]) and PIK3CA group (PIK3CA, PIK3CD, PIK3CB, PIK3R3, PIK3R2, PIK3R1).
- PIK3CA group activates Phosphatidylinositol-3,4,5-trisphosphate.
- Phosphatidylinositol-3,4,5-trisphosphate activates AKT2 group (AKT2, AKT1, AKT3, 109385878 [AKT]).
- AKT2 group activates CHUK/IKBKB/IKBKG by phosphorylation.
- AKT2 group indirectly activates MTOR.
- MTOR activates RPS6KB1/RPS6KB2 by phosphorylation.
- CHUK/IKBKB/IKBKG phosphorylates NFKBIB/NFKBIA/NFKBIE.
- NFKBIB/NFKBIA/NFKBIE dissociates from NFKB1/RELA.
- NFKB1/RELA induces expression of CD274.
- HRAS group activates RAF1.
- RAF1 activates MAP2K1/MAP2K2 by phosphorylation.
- MAP2K1/MAP2K2 activates MAPK3/MAPK1 by phosphorylation.
- MAPK3/MAPK1 activates FOS/JUN/109371257 [JUN].
- FOS/JUN/109371257 [JUN] induces expression of CD274.
- EML4/ALK activates HRAS group and PIK3CA group.
- PTEN has lost its interaction with Phosphatidylinositol-3,4,5-trisphosphate.
- IFNG activates IFNGR1/IFNGR2/109376141 [IFNGR1].
- IFNGR1/IFNGR2/109376141 [IFNGR1] activates HRAS group, PIK3CA group and JAK1/JAK2.
- JAK1/JAK2 activates STAT1/STAT3 by phosphorylation.
- STAT1/STAT3 induces expression of CD274.
- TLR2/TLR4/109375839 [TLR9] activates the complex of MYD88 + TIRAP and the complex of TICAM1 + TICAM2.
- The complex of MYD88 + TIRAP indirectly activates TRAF6.
- TRAF6 indirectly activates MAP2K1/MAP2K2.
- MAPK3/MAPK1 activates NFATC1/NFATC2/NFATC3.
- NFATC1/NFATC2/NFATC3 induces expression of CD274.
- The complex of TICAM1 + TICAM2 indirectly activates CHUK/IKBKB/IKBKG.
- NFKB1/RELA dissociates from NFKBIB/NFKBIA/NFKBIE.
- CD274 activates PDCD1.
- PDCD1 binds PTPN6/PTPN11/109391216 [PTPN11].
- PTPN6/PTPN11/109391216 [PTPN11] indirectly induces expression of BATF3/BATF/BATF2.
- PTPN6/PTPN11/109391216 [PTPN11] indirectly inhibits CSNK2A1/CSNK2A2/CSNK2B.
- PTPN6/PTPN11/109391216 [PTPN11] inhibits PRKCQ.
- PTPN6/PTPN11/109391216 [PTPN11] inhibits PIK3CA group, ZAP70 and MAPK3/MAPK1 by dephosphorylation.
- CSNK2A1/CSNK2A2/CSNK2B inhibits PTEN.
- PTEN inhibits Phosphatidylinositol-3,4,5-trisphosphate by dephosphorylation.
- ZAP70 activates LAT by phosphorylation.
- LAT binds PLCG1.
- PLCG1 activates D-myo-Inositol 1,4,5-trisphosphate and Diacylglycerol.
- Diacylglycerol activates RASGRP1.
- RASGRP1 activates HRAS group.
- MAPK3/MAPK1 activates FOS/JUN/109371257 [JUN] by phosphorylation.
- AKT2 group activates JUN/109371257 [JUN].
- JUN/109371257 [JUN] activates FOS/JUN/109371257 [JUN].
- PRKCQ activates NFKB1/RELA.
- CD4 binds LCK/109390751 [LCK].
- LCK/109390751 [LCK] activates ZAP70 by phosphorylation.
- The complex of 109378262 [TRBV] + CD247 indirectly activates PIK3CA group.
- The complex of 109378262 [TRBV] + CD247 activates MAP3K3.
- MAP3K3 activates MAP2K3 and MAP2K6 by phosphorylation.
- MAP2K6 activates MAPK14 group (MAPK14, MAPK13, MAPK12, MAPK11) by phosphorylation.
- MAP2K3 activates MAPK14 group by phosphorylation.
- Calcium cation activates PPP3CB group (PPP3CB, PPP3CC, PPP3CA, PPP3R1) and RASGRP1.
- PPP3CB group activates NFATC2/NFATC1/NFATC3 by dephosphorylation.
- CD28 activates PIK3CA group and PRKCQ.

[Genes]
- PIK3CA (109372681): phosphatidylinositol 4,5-bisphosphate 3-kinase catalytic subunit alpha isoform isoform X1 [K00922; EC 2.7.1.153]
- PIK3CD (109381238): phosphatidylinositol 4,5-bisphosphate 3-kinase catalytic subunit delta isoform [K00922; EC 2.7.1.153]
- PIK3CB (109394108): phosphatidylinositol 4,5-bisphosphate 3-kinase catalytic subunit beta isoform [K00922; EC 2.7.1.153]
- PTEN (109387530): phosphatidylinositol 3,4,5-trisphosphate 3-phosphatase and dual-specificity protein phosphatase PTEN isoform X1 [K01110; EC 3.1.3.16, 3.1.3.48, 3.1.3.67]
- PLCG1 (109379925): 1-phosphatidylinositol 4,5-bisphosphate phosphodiesterase gamma-1 isoform X1 [K01116; EC 3.1.4.11]
- NFKB1 (109372541): nuclear factor NF-kappa-B p105 subunit isoform X1 [K02580]
- NFKBIB (109395326): NF-kappa-B inhibitor beta [K02581]
- PIK3R3 (109373811): phosphatidylinositol 3-kinase regulatory subunit gamma isoform X1 [K02649]
- PIK3R2 (109382484): phosphatidylinositol 3-kinase regulatory subunit beta [K02649]
- PIK3R1 (109395865): phosphatidylinositol 3-kinase regulatory subunit alpha isoform X1 [K02649]
- HRAS (109375639): GTPase HRas isoform X1 [K02833]
- 109385150: GTPase HRas-like [K02833]
- CSNK2A1 (109384437): casein kinase II subunit alpha isoform X1 [K03097; EC 2.7.11.1]
- CSNK2A2 (109394423): casein kinase II subunit alpha' [K03097; EC 2.7.11.1]
- CSNK2B (109373126): casein kinase II subunit beta [K03115]
- TRAF6 (109381153): TNF receptor-associated factor 6 isoform X1 [K03175; EC 2.3.2.27]
- PPP3CB (109372443): serine/threonine-protein phosphatase 2B catalytic subunit beta isoform isoform X1 [K04348; EC 3.1.3.16]
- PPP3CC (109375958): serine/threonine-protein phosphatase 2B catalytic subunit gamma isoform isoform X1 [K04348; EC 3.1.3.16]
- PPP3CA (109392365): serine/threonine-protein phosphatase 2B catalytic subunit alpha isoform isoform X1 [K04348; EC 3.1.3.16]
- RASGRP1 (109393855): RAS guanyl-releasing protein 1 isoform X1 [K04350]
- EGF (109379436): pro-epidermal growth factor [K04357]
- EGFR (109388365): epidermal growth factor receptor isoform X1 [K04361; EC 2.7.10.1]
- RAF1 (109384548): RAF proto-oncogene serine/threonine-protein kinase isoform X1 [K04366; EC 2.7.11.1]
- MAP2K1 (109385252): dual specificity mitogen-activated protein kinase kinase 1 isoform X1 [K04368; EC 2.7.12.2]
- MAP2K2 (109388626): dual specificity mitogen-activated protein kinase kinase 2 [K04369; EC 2.7.12.2]
- MAPK3 (109385803): mitogen-activated protein kinase 3 isoform X1 [K04371; EC 2.7.11.24]
- MAPK1 (109394900): mitogen-activated protein kinase 1 [K04371; EC 2.7.11.24]
- FOS (109381526): proto-oncogene c-Fos [K04379]
- MAP3K3 (109380266): mitogen-activated protein kinase kinase kinase 3 isoform X1 [K04421; EC 2.7.11.25]
- MAP2K3 (109390353): dual specificity mitogen-activated protein kinase kinase 3 isoform X1 [K04432; EC 2.7.12.2]
- MAP2K6 (109371344): dual specificity mitogen-activated protein kinase kinase 6 isoform X1 [K04433; EC 2.7.12.2]
- MAPK14 (109395979): mitogen-activated protein kinase 14 isoform X1 [K04441; EC 2.7.11.24]
- MAPK13 (109395980): mitogen-activated protein kinase 13 isoform X1 [K04441; EC 2.7.11.24]
- MAPK12 (109396629): mitogen-activated protein kinase 12 isoform X1 [K04441; EC 2.7.11.24]
- MAPK11 (109396630): mitogen-activated protein kinase 11 isoform X1 [K04441; EC 2.7.11.24]
- NFATC1 (109383198): nuclear factor of activated T-cells, cytoplasmic 1 isoform X1 [K04446]
- JAK2 (109384506): tyrosine-protein kinase JAK2 isoform X1 [K04447; EC 2.7.10.2]
- JUN (109371251): transcription factor AP-1 [K04448]
- 109371257: transcription factor AP-1 [K04448]
- AKT2 (109374859): RAC-beta serine/threonine-protein kinase [K04456; EC 2.7.11.1]
- AKT1 (109381083): RAC-alpha serine/threonine-protein kinase [K04456; EC 2.7.11.1]
- AKT3 (109385353): RAC-gamma serine/threonine-protein kinase isoform X1 [K04456; EC 2.7.11.1]
- 109385878: RAC-beta serine/threonine-protein kinase-like isoform X1 [K04456; EC 2.7.11.1]
- CHUK (109379632): inhibitor of nuclear factor kappa-B kinase subunit alpha isoform X1 [K04467; EC 2.7.11.10]
- IFNG (109381671): interferon gamma [K04687]
- RPS6KB1 (109379764): ribosomal protein S6 kinase beta-1 isoform X1 [K04688; EC 2.7.11.1]
- RPS6KB2 (109384219): ribosomal protein S6 kinase beta-2 isoform X1 [K04688; EC 2.7.11.1]
- STAT3 (109395763): signal transducer and activator of transcription 3 isoform X1 [K04692]
- MYD88 (109393491): myeloid differentiation primary response protein MyD88 [K04729]
- NFKBIA (109383860): NF-kappa-B inhibitor alpha [K04734]
- RELA (109384322): transcription factor p65 isoform X1 [K04735]
- ALK (109390951): ALK tyrosine kinase receptor [K05119; EC 2.7.10.1]
- 109376141: interferon gamma receptor 1 [K05132]
- IFNGR1 (109385640): interferon gamma receptor 1 isoform X1 [K05132]
- IFNGR2 (109373230): interferon gamma receptor 2 [K05133]
- TIRAP (109391405): toll/interleukin-1 receptor domain-containing adapter protein isoform X1 [K05403]
- TICAM2 (109387401): TIR domain-containing adapter molecule 2-like [K05409]
- PTPN6 (109373664): tyrosine-protein phosphatase non-receptor type 6 isoform X1 [K05697; EC 3.1.3.48]
- TICAM1 (109388568): TIR domain-containing adapter molecule 1 [K05842]
- LCK (109390746): tyrosine-protein kinase Lck [K05856; EC 2.7.10.2]
- 109390751: tyrosine-protein kinase Lck-like [K05856; EC 2.7.10.2]
- NFKBIE (109382858): NF-kappa-B inhibitor epsilon [K05872]
- PPP3R1 (109379237): calcineurin subunit B type 1 [K06268]
- CD3D (109385283): T-cell surface glycoprotein CD3 delta chain [K06450]
- CD3E (109385284): T-cell surface glycoprotein CD3 epsilon chain isoform X1 [K06451]
- CD3G (109385282): T-cell surface glycoprotein CD3 gamma chain [K06452]
- CD247 (109384944): T-cell surface glycoprotein CD3 zeta chain isoform X1 [K06453]
- CD4 (109373637): T-cell surface glycoprotein CD4 [K06454]
- CD28 (109393950): CD28 antigen [K06470]
- PDCD1 (109373809): programmed cell death protein 1 [K06744]
- CD274 (109394562): programmed cell death 1 ligand 1 [K06745]
- MTOR (109381262): serine/threonine-protein kinase mTOR [K07203; EC 2.7.11.1]
- IKBKB (109386279): inhibitor of nuclear factor kappa-B kinase subunit beta isoform X1 [K07209; EC 2.7.11.10]
- IKBKG (109377344): NF-kappa-B essential modulator isoform X1 [K07210]
- PTPN11 (109382264): LOW QUALITY PROTEIN: tyrosine-protein phosphatase non-receptor type 11 [K07293; EC 3.1.3.48]
- 109391216: tyrosine-protein phosphatase non-receptor type 11-like isoform X1 [K07293; EC 3.1.3.48]
- ZAP70 (109391988): tyrosine-protein kinase ZAP-70 [K07360; EC 2.7.10.2]
- LAT (109385909): linker for activation of T-cells family member 1 [K07362]
- KRAS (109389264): GTPase KRas isoform X1 [K07827]
- NRAS (109377015): GTPase NRas [K07828]
- HIF1A (109383747): hypoxia-inducible factor 1-alpha [K08268]
- BATF3 (109379119): basic leucine zipper transcriptional factor ATF-like 3 [K09034]
- BATF (109381530): basic leucine zipper transcriptional factor ATF-like [K09034]
- BATF2 (109384126): basic leucine zipper transcriptional factor ATF-like 2 isoform X1 [K09034]
- TLR2 (109382017): toll-like receptor 2 [K10159]
- TLR4 (109385740): toll-like receptor 4 [K10160]
- 109375839: toll-like receptor 9 isoform X1 [K10161]
- 109378262: T-cell receptor beta chain V region [K10785]
- JAK1 (109384938): tyrosine-protein kinase JAK1 [K11217; EC 2.7.10.2]
- STAT1 (109393276): signal transducer and activator of transcription 1-alpha/beta [K11220]
- EML4 (109385550): echinoderm microtubule-associated protein-like 4 isoform X1 [K15420]
- NFATC2 (109381836): nuclear factor of activated T-cells, cytoplasmic 2 [K17332]
- NFATC3 (109389408): nuclear factor of activated T-cells, cytoplasmic 3 isoform X1 [K17333]
- PRKCQ (109383803): protein kinase C theta type [K18052; EC 2.7.11.13]

The pathway described above: PD-L1 expression and PD-1 checkpoint pathway in cancer - Hipposideros armiger (great roundleaf bat)
KEGG pathway hai05235
Class: Human Diseases > Cancer: overview
